Organism: Demequina mangrovi. Proteins placed by automatic annotation (unreviewed entries).

Sub-pathway: L-homocysteine from O-succinyl-L-homoserine
Step 1 of 1. Genes: metZ (SAMN05421637_2422, A0A1H7A829)
  O-succinyl-L-homoserine + hydrogen sulfide = L-homocysteine + succinate [RHEA:27826]

Sub-pathway: L-homoserine from L-aspartate
Step 1 of 3: aspartate kinase (EC 2.7.2.4). Genes: SAMN05421637_0788 (A0A1H6W0P2)
  L-aspartate + ATP = 4-phospho-L-aspartate + ADP [RHEA:23776]
Step 2 of 3: aspartate-semialdehyde dehydrogenase (EC 1.2.1.11). Genes: asd (SAMN05421637_0787, A0A1H6W0M1)
  L-aspartate 4-semialdehyde + phosphate + NADP(+) = 4-phospho-L-aspartate + NADPH + H(+) [RHEA:24284]
Step 3 of 3: homoserine dehydrogenase (EC 1.1.1.3). Genes: SAMN05421637_1197 (A0A1H6WYH9)
  L-homoserine + NAD(+) = L-aspartate 4-semialdehyde + NADH + H(+) [RHEA:15757]
  L-homoserine + NADP(+) = L-aspartate 4-semialdehyde + NADPH + H(+) [RHEA:15761]

Sub-pathway: O-acetyl-L-homoserine from L-homoserine
Step 1 of 1: homoserine O-acetyltransferase (EC 2.3.1.31). Genes: metXA (SAMN05421637_1703, A0A1H6YL45), metXA (SAMN05421637_1706, A0A1H6YLD5)
  L-homoserine + acetyl-CoA = O-acetyl-L-homoserine + CoA [RHEA:13701]

Not placed at a step:
Other members. Genes: SAMN05421637_2586 (A0A1H7AWB0)

Pathway: L-methionine biosynthesis via de novo pathway (amino-acid biosynthesis) in Demequina mangrovi.
